L-leucine biosynthesis in Alcaligenes pakistanensis

Class: Amino-acid biosynthesis. Proteins placed by automatic annotation (unreviewed entries).

Sub-pathway: L-leucine from 3-methyl-2-oxobutanoate
Step 1 of 4: 2-isopropylmalate synthase (EC 2.3.3.13). Genes: leuA (GCM10010096_26460, A0A8H9IIZ7), leuA (GCM10010096_33070, A0A8H9IKM0)
  3-methyl-2-oxobutanoate + acetyl-CoA + H2O = (2S)-2-isopropylmalate + CoA + H(+) [RHEA:21524]
Step 2 of 4: 3-isopropylmalate dehydratase (EC 4.2.1.33). Genes: leuC (GCM10010096_02760, A0A8H9IEU7), leuC (GCM10010096_33120, A0A8H9ILS6), leuD (GCM10010096_02750, A0A8H9ILU3), leuD (GCM10010096_33110, A0A8H9IRS9)
  (2R,3S)-3-isopropylmalate = (2S)-2-isopropylmalate [RHEA:32287]
Step 3 of 4: 3-isopropylmalate dehydrogenase (EC 1.1.1.85). Genes: leuB (GCM10010096_02740, A0A8H9IIA8)
  (2R,3S)-3-isopropylmalate + NAD(+) = 4-methyl-2-oxopentanoate + CO2 + NADH [RHEA:32271]
